Glycine biosynthesis in Algoriphagus hitonicola

Class: Amino-acid biosynthesis. Proteins placed by automatic annotation (unreviewed entries).

Sub-pathway: glycine from L-serine
Step 1 of 1: glycine hydroxymethyltransferase (EC 2.1.2.1). Genes: glyA (SAMN04487988_102348, A0A1I2QQ28)
  (6R)-5,10-methylene-5,6,7,8-tetrahydrofolate + glycine + H2O = (6S)-5,6,7,8-tetrahydrofolate + L-serine [RHEA:15481]
